# Clade-specific metabolism > Brassicaceae > glucosinolate biosynthesis > secondary modifications

Organism: Avicennia marina
Source: MapMan bin assignment (PLAZA 5.0)

Clade-specific metabolism > Brassicaceae > glucosinolate biosynthesis > secondary modifications > benzoyl-CoA ligase (BZO1) (2):
- MSTRG.3668
- MSTRG.15630

Identifier: 30.1.1.10
Parent bin: Clade-specific metabolism > Brassicaceae > glucosinolate biosynthesis
Child terms with annotated genes: Clade-specific metabolism > Brassicaceae > glucosinolate biosynthesis > secondary modifications > benzoyl-CoA ligase (BZO1) (2)
